Pathway: SNARE interactions in vesicular transport - Oncorhynchus keta (chum salmon)
KEGG pathway oke04130
Organism: Oncorhynchus keta (chum salmon) (Eukaryotes > Animals > Fishes > other Teleostei)
Projected from a reference pathway through KEGG orthologs, so not all of it need apply to this organism.
Class: Genetic Information Processing > Folding, sorting and degradation

## Interactions and regulation (reference wiring, genes placed by orthology)
  vamp3/118385158 [VAMP2] activates the complex of 118362882 [SNAP23]/118368083 [SNAP23] + stx3b group (stx3b, stx2b, 118391108 [STX1A], 118362979 [STX1B_2_3], 118363498 [STX1B_2_3], 118365216 [STX1B_2_3], 118384141 [STX1B_2_3], 118385359 [STX1B_2_3], 118357664 [STX4], 118366810 [STX4]).
  vamp4/118391951 [VAMP4] activates the complex of 118362882 [SNAP23]/118368083 [SNAP23] + stx3b group.
  vamp4/118391951 [VAMP4] activates 118400403 [STX16].
  118387406 [YKT6] activates the complex of 118389303 [STX8] + 118386832 [STX7]/118398721 [STX7].
  118397722 [BET1]/118399623 [BET1] activates the complex of 118359196 [SEC22] + gosr2.
  118359196 [SEC22] activates the complex of 118390850 [SEC20]/127928156 [SEC20] + use1.

## Genes
  118391108: syntaxin 1A [K04560]
  118362979: syntaxin-3-like [K08486]
  118363498: syntaxin-3-like isoform X1 [K08486]
  118365216: syntaxin-1B [K08486]
  stx3b (118375717): syntaxin 3b isoform X1 [K08486]
  118384141: syntaxin-1B [K08486]
  118385359: syntaxin-2-like [K08486]
  stx2b (118393133): syntaxin-2 isoform X1 [K08486]
  118386832: syntaxin-7-like [K08488]
  118398721: syntaxin-7-like [K08488]
  118400403: syntaxin-16-like isoform X1 [K08489]
  gosr2 (118375725): Golgi SNAP receptor complex member 2 [K08496]
  118390850: vesicle transport protein SEC20 [K08497]
  127928156: vesicle transport protein SEC20-like isoform X1 [K08497]
  118389303: syntaxin 8 [K08501]
  118397722: BET1 homolog [K08504]
  118399623: BET1 homolog isoform X1 [K08504]
  use1 (118374428): unconventional SNARE in the endoplasmic reticulum protein 1 [K08507]
  118362882: synaptosomal-associated protein 23-like isoform X1 [K08508]
  118368083: synaptosomal-associated protein 23-like [K08508]
  snap29 (118376101): synaptosomal-associated protein 29 [K08509]
  118358490: vesicle-associated membrane protein 8-like [K08512]
  vamp4 (118359075): vesicle-associated membrane protein 4 [K08513]
  118391951: vesicle-associated membrane protein 4 [K08513]
  si:ch73-234b20.5 (118387830): vesicle-associated membrane protein 7 isoform X1 [K08515]
  127919865: vesicle-associated membrane protein 7 [K08515]
  127929791: vesicle-associated membrane protein 7 [K08515]
  118387406: synaptobrevin homolog YKT6-like isoform X1 [K08516]
  118359196: vesicle-trafficking protein SEC22b-B-like [K08517]
  118357664: syntaxin-4-like [K13502]
  118366810: syntaxin-4-like [K13502]
  118385158: vesicle-associated membrane protein 2-like [K13504]
  vamp3 (118377482): vesicle-associated membrane protein 3 [K13505]
